Organism: Flavimaricola marinus. Proteins placed by automatic annotation (unreviewed entries).

Member: ferredoxin:protochlorophyllide reductase (ATP-dependent) (EC 1.3.7.7). Genes: bchL (LOM8899_01185, A0A238LBX0), bchB (LOM8899_01187, A0A238LCB4), bchN (LOM8899_01188, A0A238LDL9)
  chlorophyllide a + oxidized 2[4Fe-4S]-[ferredoxin] + 2 ADP + 2 phosphate = protochlorophyllide a + reduced 2[4Fe-4S]-[ferredoxin] + 2 ATP + 2 H2O [RHEA:28202]
Member: magnesium-protoporphyrin IX monomethyl ester (oxidative) cyclase (EC 1.14.13.81). Genes: acsF (LOM8899_01178, A0A238LDK9)
  Mg-protoporphyrin IX 13-monomethyl ester + 3 NADPH + 3 O2 + 2 H(+) = 3,8-divinyl protochlorophyllide a + 3 NADP(+) + 5 H2O [RHEA:33235]

Pathway: bacteriochlorophyll biosynthesis (light-independent) (porphyrin-containing compound metabolism) in Flavimaricola marinus.
